External stimuli response > light > UV-A/blue light > cryptochrome-mediated photoperception
Populus trichocarpa, MapMan bin assignment (PLAZA 5.0)

Identifier: 26.1.2.1
Parent bin: External stimuli response > light > UV-A/blue light
Child terms with annotated genes: External stimuli response > light > UV-A/blue light > cryptochrome-mediated photoperception > cryptochrome photoreceptor (CRY) (5); External stimuli response > light > UV-A/blue light > cryptochrome-mediated photoperception > transcriptional regulator (CIB) (26); External stimuli response > light > UV-A/blue light > cryptochrome-mediated photoperception > cryptochrome-signalling inhibitor (BIC) (4)

External stimuli response > light > UV-A/blue light > cryptochrome-mediated photoperception > cryptochrome photoreceptor (CRY) (5):
- LOC18100781 (cryptochrome DASH, chloroplastic/mitochondrial)
- LOC18102473 (cryptochrome-1)
- LOC7486597 (cryptochrome-1)
- LOC7495156 (cryptochrome-1)
- Potri.008G166632

External stimuli response > light > UV-A/blue light > cryptochrome-mediated photoperception > transcriptional regulator (CIB) (26):
LOC18094494, LOC18096237, LOC18099267, LOC18099489, LOC18099855, LOC18105544, LOC7454592, LOC7456372, LOC7456825, LOC7457571, LOC7460787, LOC7461224, LOC7462032, LOC7468956, LOC7471175, LOC7472635, LOC7473193, LOC7473229, LOC7474855, LOC7482233, LOC7483457, LOC7485941, LOC7488588, LOC7489769, LOC7493520,
LOC7496539

External stimuli response > light > UV-A/blue light > cryptochrome-mediated photoperception > cryptochrome-signalling inhibitor (BIC) (4):
LOC18098121, LOC7460057, LOC7460058, Potri.004G203000
